Pathway: Taurine and hypotaurine metabolism - Helicobacter cetorum MIT 00-7128
KEGG pathway hce00430
Organism: Helicobacter cetorum MIT 00-7128 (Prokaryotes > Bacteria > Campylobacterota > Helicobacter)
Derived from the reference map by orthology, which does not show that the pathway is active here.
Class: Metabolism > Metabolism of other amino acids

Phosphate acetyltransferase-acetate kinase pathway, acetyl-CoA => acetate (module M00579, complete in this genome)
1) Acetyl-CoA <=> Acetyl phosphate. Acetyl-CoA + Orthophosphate <=> CoA + Acetyl phosphate (R00230, EC 2.3.1.8). Catalysed by phosphate acetyltransferase: HCW_07430.
2) Acetyl phosphate <=> Acetate. ATP + Acetate <=> ADP + Acetyl phosphate (R00315, EC 2.7.2.1). Catalysed by acetate kinase: HCW_07425.

Further reactions
Taurine => 5-L-Glutamyl-taurine. (5-L-Glutamyl)-peptide + Taurine <=> Peptide + 5-L-Glutamyl-taurine (R01687, EC 2.3.2.2). Catalysed by gamma-glutamyltranspeptidase / glutathione hydrolase: HCW_06990.

Modules complete in this genome
Phosphate acetyltransferase-acetate kinase pathway, acetyl-CoA => acetate (M00579)
